# Bacterial secretion system - Sphingopyxis alaskensis
KEGG pathway sal03070
Organism: Sphingopyxis alaskensis (Prokaryotes > Bacteria > Alphaproteobacteria > Sphingopyxis)
Projected from a reference pathway through KEGG orthologs, so not all of it need apply to this organism.
Class: Environmental Information Processing > Membrane transport

Genes
* Sala_2583: Type I secretion outer membrane protein, TolC [K12340]
* Sala_2262: Type I secretion outer membrane protein, TolC [K12340]
* Sala_0315: type II and III secretion system protein [K02453]
* Sala_0314: type II secretion system protein C [K02452]
* Sala_0317: General secretion pathway protein F [K02455]
* Sala_0318: General secretion pathway protein G [K02456]
* Sala_0319: General secretion pathway protein H [K02457]
* Sala_0320: General secretion pathway protein I [K02458]
* Sala_0321: General secretion pathway protein J [K02459]
* Sala_0322: General secretion pathway protein K [K02460]
* Sala_0323: General secretion pathway L [K02461]
* Sala_0324: hypothetical protein [K02462]
* Sala_0316: type II secretion system protein E [K02454; EC 7.4.2.8]
* Sala_1714: protein-export membrane protein SecD [K03072]
* Sala_1713: protein translocase subunit secF [K03074]
* Sala_1445: protein translocase subunit secE/sec61 gamma [K03073]
* Sala_1171: protein translocase subunit secG [K03075]
* Sala_2798: protein translocase subunit secY/sec61 alpha [K03076]
* Sala_1715: protein translocase subunit yajC [K03210]
* Sala_0004: 60 kDa inner membrane insertion protein [K03217]
* Sala_1817: protein translocase subunit secA [K03070; EC 7.4.2.8]
* Sala_2732: signal recognition particle-docking protein FtsY [K03110]
* Sala_2015: protein translocase subunit secB [K03071]
* Sala_2728: signal recognition particle subunit FFH/SRP54 (srp54) [K03106; EC 3.6.5.4]
* Sala_1143: twin-arginine translocation protein, TatA/E family [K03116]
* Sala_1144: twin-arginine translocation protein TatB [K03117]
* Sala_1145: Sec-independent protein translocase TatC [K03118]
* Sala_2618: TRAG protein [K03205; EC 7.4.2.8]
